Glycerolipid metabolism - Georgenia yuyongxinii
KEGG pathway gyu00561
Organism: Georgenia yuyongxinii (Prokaryotes > Bacteria > Actinomycetota > Georgenia)
Genes are placed on KEGG's reference pathway by orthology. The organism may not use every step.
Class: Metabolism > Lipid metabolism

Reactions
1-Acyl-sn-glycerol 3-phosphate => Phosphatidate. Phosphatidate + CoA <=> 1-Acyl-sn-glycerol 3-phosphate + Acyl-CoA (R02241, EC 2.3.1.51). Catalysed by 1-acyl-sn-glycerol-3-phosphate acyltransferase: FE374_02725, FE374_07810, FE374_08420.
1,2-Diacyl-sn-glycerol => Triacylglycerol. Triacylglycerol + CoA <=> 1,2-Diacyl-sn-glycerol + Acyl-CoA (R02251, EC 2.3.1.20). Catalysed by wax synthase / diacylglycerol O-acyltransferase: FE374_11150.
sn-Glycerol 3-phosphate => Glycerol. sn-Glycerol 3-phosphate + H2O <=> Glycerol + Orthophosphate (R00841, EC 3.1.3.21). Catalysed by glycerol-1-phosphatase: FE374_06910.
Glycerol => sn-Glycerol 3-phosphate. ATP + Glycerol <=> ADP + sn-Glycerol 3-phosphate (R00847, EC 2.7.1.30). Catalysed by glycerol kinase: glpK (FE374_16435).
1,2-Diacyl-sn-glycerol => Phosphatidate. ATP + 1,2-Diacyl-sn-glycerol <=> ADP + Phosphatidate (R02240, EC 2.7.1.107). Catalysed by diacylglycerol kinase (ATP): FE374_09765.
Glycerone => Glycerone phosphate. Phosphoenolpyruvate + Glycerone <=> Pyruvate + Glycerone phosphate (R01012, EC 2.7.1.121). Catalysed by phosphoenolpyruvate---glycerone phosphotransferase subunit DhaK: dhaK (FE374_05975), dhaK (FE374_10185), dhaK (FE374_14985); phosphoenolpyruvate---glycerone phosphotransferase subunit DhaL: dhaL (FE374_05980), dhaL (FE374_10180), FE374_14980; phosphoenolpyruvate---glycerone phosphotransferase subunit DhaM: FE374_05985.
D-Glyceraldehyde <=> D-Glycerate. D-Glyceraldehyde + NAD+ + H2O <=> D-Glycerate + NADH + H+ (R01752, EC 1.2.1.3). Catalysed by aldehyde dehydrogenase (NAD+): FE374_00900, FE374_04930, FE374_14350.
D-Glycerate => 2-Phospho-D-glycerate. D-Glycerate + ATP <=> 2-Phospho-D-glycerate + ADP (R08572, EC 2.7.1.165). Catalysed by glycerate 2-kinase: FE374_08330, FE374_17465.
